Phospholipid metabolism in Pedobacter endophyticus

Class: Lipid metabolism. Proteins placed by automatic annotation (unreviewed entries).

Member: acyl phosphate:glycerol-3-phosphate acyltransferase (EC 2.3.1.275). Genes: plsY (IZT61_21690, A0A7S9KZB6)
  an acyl phosphate + sn-glycerol 3-phosphate = a 1-acyl-sn-glycero-3-phosphate + phosphate [RHEA:34075]
Member: phosphate acyltransferase (EC 2.3.1.274). Genes: plsX (IZT61_11195, A0A7U3Q361)
  a fatty acyl-[ACP] + phosphate = an acyl phosphate + holo-[ACP] [RHEA:42292]
